Folate biosynthesis in Luteithermobacter gelatinilyticus MEBiC09520

Genome GCF_005849285.1 (Alphaproteobacteria); 7 of 9 orthologous groups present.

- FolE, GTP cyclohydrolase I (COG0302; EC 3.5.4.16): FE788_RS10415 (WP_138380581.1, 203 aa)
  GTP + H2O = 7,8-dihydroneopterin 3'-triphosphate + formate + H(+)
- PhoA, Alkaline phosphatase (COG1785; EC 3.1.3.1): FE788_RS02910 (WP_138379228.1, 500 aa)
  a phosphate monoester + H2O = an alcohol + phosphate
- FolB, Dihydroneopterin aldolase (COG1539; EC 4.1.2.25): FE788_RS00555 (WP_138378818.1, 123 aa), FE788_RS08675 (WP_138380265.1, 142 aa)
  7,8-dihydroneopterin = 6-hydroxymethyl-7,8-dihydropterin + glycolaldehyde
- FolK, 7,8-dihydro-6-hydroxymethylpterin-pyrophosphokinase (COG0801; EC 2.7.6.3): FE788_RS06210 (WP_138379824.1, 183 aa)
  6-hydroxymethyl-7,8-dihydropterin + ATP = (7,8-dihydropterin-6-yl)methyl diphosphate + AMP + H(+)
- FolP, Dihydropteroate synthase (COG0294; EC 2.5.1.15): FE788_RS02055 (WP_138379070.1, 364 aa)
  (7,8-dihydropterin-6-yl)methyl diphosphate + 4-aminobenzoate = 7,8-dihydropteroate + diphosphate
- FolC, Folylpolyglutamate synthase/Dihydrofolate synthase (COG0285; EC 6.3.2.12;EC 6.3.2.17): FE788_RS12065 (WP_138380874.1, 435 aa)
  7,8-dihydropteroate + L-glutamate + ATP = 7,8-dihydrofolate + ADP + phosphate + H(+); (6S)-5,6,7,8-tetrahydrofolyl-(gamma-L-Glu)(n) + L-glutamate + ATP = (6S)-5,6,7,8-tetrahydrofolyl-(gamma-L-Glu)(n+1) + ADP + phosphate + H(+)
- FolA, Dihydrofolate reductase (COG0262; EC 1.5.1.3): FE788_RS03905 (WP_138379410.1, 168 aa)
  (6S)-5,6,7,8-tetrahydrofolate + NADP(+) = 7,8-dihydrofolate + NADPH + H(+)
Not found in this genome: FolE2 (COG1469), NIF3 (COG0327)
